L-phenylalanine degradation in Pedococcus badiiscoriae

Class: Amino-acid degradation. Proteins placed by automatic annotation (unreviewed entries).

Other members. Genes: BJ986_002416 (A0A852WGN9)
